# Carbohydrate metabolism > oxidative pentose phosphate pathway > oxidative phase > glucose-6-phosphate dehydrogenase

Organism: Oryza sativa ssp. japonica
Source: MapMan bin assignment (PLAZA 5.0)

Genes assigned to this bin (5):
- LOC4329889 (glucose-6-phosphate 1-dehydrogenase, cytoplasmic isoform)
- LOC4332659 (inactive glucose-6-phosphate 1-dehydrogenase 4, chloroplastic)
- LOC4333103 (glucose-6-phosphate 1-dehydrogenase, chloroplastic)
- LOC4336209 (glucose-6-phosphate 1-dehydrogenase, cytoplasmic isoform)
- LOC4342988 (glucose-6-phosphate 1-dehydrogenase 2, chloroplastic)

Identifier: 3.9.1.1
Parent bin: Carbohydrate metabolism > oxidative pentose phosphate pathway > oxidative phase
